Selenocysteine lyase (Cysteine desulfurase, mitochondrial, Nfs1, UniProt Q9Z1J3)

Organism: Mus musculus
EC: 2.8.1.7
Copies in the complex: 2

Reactions catalysed:
Selenocysteine => L-Alanine + Hydrogen selenide

Function:
Catalyzes the removal of elemental sulfur from cysteine to produce alanine. It supplies the inorganic sulfur for iron-sulfur (Fe-S) clusters. May be involved in the biosynthesis of molybdenum cofactor (By similarity).